Pathway: Cysteine and methionine metabolism - Myotis lucifugus (little brown bat)
KEGG pathway mlf00270
Organism: Myotis lucifugus (little brown bat) (Eukaryotes > Animals > Mammals > Chiroptera)
The steps and any description are KEGG's general ones. This genome's genes are matched to them by orthology.
Class: Metabolism > Amino acid metabolism

[Methionine degradation (module M00035, complete in this genome)]
1) L-Methionine => S-Adenosyl-L-methionine. Orthophosphate + Diphosphate + S-Adenosyl-L-methionine <=> ATP + L-Methionine + H2O (R00177, EC 2.5.1.6). Catalysed by S-adenosylmethionine synthetase: MAT1A (102423324), MAT2B (102428410), MAT2A (102429979), 102442988.
2) S-Adenosyl-L-methionine => S-Adenosyl-L-homocysteine. S-Adenosyl-L-methionine + DNA cytosine <=> S-Adenosyl-L-homocysteine + 5-Methylcytosine in DNA (R04858, EC 2.1.1.37). Catalysed by DNA (cytosine-5)-methyltransferase 1: DNMT1 (102437761); DNA (cytosine-5)-methyltransferase 3: DNMT3A (102441124).
3) S-Adenosyl-L-homocysteine => L-Homocysteine. S-Adenosyl-L-homocysteine + H2O <=> Adenosine + L-Homocysteine (R00192, EC 3.13.2.1). Catalysed by adenosylhomocysteinase: AHCYL2 (102424075), AHCY (102427323), AHCYL1 (102428800).
4) L-Serine + L-Homocysteine => L-Cystathionine. L-Serine + L-Homocysteine <=> L-Cystathionine + H2O (R01290, EC 4.2.1.22). Catalysed by cystathionine beta-synthase: CBS (102433635).

[Methionine salvage pathway (module M00034, partly present)]
1) L-Methionine => S-Adenosyl-L-methionine. Reaction R00177 (MAT1A, MAT2B, MAT2A, 102442988), as in step 1 of module M00035.
2) S-Adenosyl-L-methionine => S-Adenosylmethioninamine. S-Adenosyl-L-methionine + H+ <=> S-Adenosylmethioninamine + CO2 (R00178, EC 4.1.1.50). Catalysed by S-adenosylmethionine decarboxylase: AMD1 (102419876).
3) S-Adenosylmethioninamine => 5'-Methylthioadenosine. S-Adenosylmethioninamine + Putrescine <=> 5'-Methylthioadenosine + Spermidine (R01920, EC 2.5.1.16). Catalysed by spermidine synthase: SRM (102433829).
4) 5'-Methylthioadenosine => 5-Methylthio-D-ribose. Reaction R01401. No gene is listed for this step.
5) 5-Methylthio-D-ribose => S-Methyl-5-thio-D-ribose 1-phosphate. Reaction R04143. No gene is listed for this step.
- Alternative to steps 4-5: 5'-Methylthioadenosine => S-Methyl-5-thio-D-ribose 1-phosphate. 5'-Methylthioadenosine + Orthophosphate <=> Adenine + S-Methyl-5-thio-D-ribose 1-phosphate (R01402, EC 2.4.2.28). Catalysed by 5'-methylthioadenosine phosphorylase: MTAP (102442166); purine-nucleoside/S-methyl-5'-thioadenosine phosphorylase / adenosine deaminase: LACC1 (102428842).
6) S-Methyl-5-thio-D-ribose 1-phosphate <=> S-Methyl-5-thio-D-ribulose 1-phosphate (R04420, EC 5.3.1.23). Catalysed by methylthioribose-1-phosphate isomerase: MRI1 (102439578).
7) S-Methyl-5-thio-D-ribulose 1-phosphate => 2,3-Diketo-5-methylthiopentyl-1-phosphate. S-Methyl-5-thio-D-ribulose 1-phosphate <=> 2,3-Diketo-5-methylthiopentyl-1-phosphate + H2O (R07392, EC 4.2.1.109). Catalysed by methylthioribulose-1-phosphate dehydratase: APIP (102424536).
8) 2,3-Diketo-5-methylthiopentyl-1-phosphate => 2-Hydroxy-3-keto-5-methylthiopentenyl-1-phosphate. Reaction R07393. No gene is listed for this step.
9) 2-Hydroxy-3-keto-5-methylthiopentenyl-1-phosphate => 1,2-Dihydroxy-5-(methylthio)pent-1-en-3-one. Reaction R07394. No gene is listed for this step.
- Alternative to steps 8-9: 2,3-Diketo-5-methylthiopentyl-1-phosphate => 1,2-Dihydroxy-5-(methylthio)pent-1-en-3-one. 2,3-Diketo-5-methylthiopentyl-1-phosphate + H2O <=> 1,2-Dihydroxy-5-(methylthio)pent-1-en-3-one + Orthophosphate (R07395, EC 3.1.3.77). Catalysed by enolase-phosphatase E1: ENOPH1 (102424980).
10) 1,2-Dihydroxy-5-(methylthio)pent-1-en-3-one => 4-Methylthio-2-oxobutanoic acid. Reaction R07364. No gene is listed for this step.
11) 4-Methylthio-2-oxobutanoic acid => L-Methionine. 4-Methylthio-2-oxobutanoic acid + L-Glutamate <=> L-Methionine + 2-Oxoglutarate (R07396, EC 2.6.1.5). Catalysed by tyrosine aminotransferase: TAT (102417505).

[Further reactions]
- L-Cystathionine => L-Homocysteine. L-Cystathionine + H2O <=> L-Homocysteine + Ammonia + Pyruvate (R01286, EC 4.4.1.13). Catalysed by kynurenine---oxoglutarate transaminase / cysteine-S-conjugate beta-lyase / glutamine---phenylpyruvate transaminase: KYAT3 (102422801), KYAT1 (102434568).
- L-Homocysteine => L-Methionine. 5-Methyltetrahydrofolate + L-Homocysteine <=> Tetrahydrofolate + L-Methionine (R00946, EC 2.1.1.13). Catalysed by 5-methyltetrahydrofolate--homocysteine methyltransferase: MTR (102431108).
- L-Cystathionine <=> L-Cysteine. L-Cystathionine + H2O <=> L-Cysteine + Ammonia + 2-Oxobutanoate (R01001, EC 4.4.1.1). Catalysed by cystathionine gamma-lyase: 102418273, 102431813.
- 4-Methylthio-2-oxobutanoic acid => L-Methionine. L-Methionine + H2O + Oxygen <=> 4-Methylthio-2-oxobutanoic acid + Ammonia + Hydrogen peroxide (R00648, EC 1.4.3.2). Catalysed by L-amino-acid oxidase: 102417897, IL4I1 (102425741).
- S-Adenosyl-L-methionine => S-Adenosyl-L-homocysteine. S-Adenosyl-L-methionine + Glycine <=> S-Adenosyl-L-homocysteine + Sarcosine (R00367, EC 2.1.1.20). Catalysed by glycine N-methyltransferase: GNMT (102442398).
- S-Adenosylmethioninamine => 5'-Methylthioadenosine. S-Adenosylmethioninamine + Spermidine <=> 5'-Methylthioadenosine + Spermine (R02869, EC 2.5.1.22). Catalysed by spermine synthase: SMS (102430076).
- L-Homocysteine => L-Methionine. Betaine + L-Homocysteine <=> N,N-Dimethylglycine + L-Methionine (R02821, EC 2.1.1.5). Catalysed by betaine-homocysteine S-methyltransferase: BHMT (102425902).
- L-Homocysteine => L-Methionine. S-Methyl-L-methionine + L-Homocysteine <=> 2 L-Methionine (R11063, EC 2.1.1.10). Catalysed by homocysteine S-methyltransferase: BHMT2 (102426955).
- 2-Oxobutanoate <=> (S)-2-Aminobutanoate. (S)-2-Aminobutanoate + 2-Oxoglutarate <=> 2-Oxobutanoate + L-Glutamate (R10991, EC 2.6.1.42). Catalysed by branched-chain amino acid aminotransferase: BCAT2 (102432196), BCAT1 (102433669).
- (S)-2-Aminobutanoate => gamma-L-Glutamyl-L-2-aminobutyrate. ATP + L-Glutamate + (S)-2-Aminobutanoate <=> ADP + Orthophosphate + gamma-L-Glutamyl-L-2-aminobutyrate (R10993, EC 6.3.2.2). Catalysed by glutamate---cysteine ligase catalytic subunit: GCLC (102433066); glutamate---cysteine ligase regulatory subunit: GCLM (102435758).
- gamma-L-Glutamyl-L-2-aminobutyrate => Ophthalmate. ATP + gamma-L-Glutamyl-L-2-aminobutyrate + Glycine <=> ADP + Orthophosphate + Ophthalmate (R10994, EC 6.3.2.3). Catalysed by glutathione synthase: GSS (102433875).
- 2-Oxobutanoate <=> (S)-2-Aminobutanoate. L-Alanine + 2-Oxobutanoate <=> Pyruvate + (S)-2-Aminobutanoate (R10992, EC 2.6.1.44). Catalysed by alanine-glyoxylate transaminase / (R)-3-amino-2-methylpropionate-pyruvate transaminase: AGXT2 (102424294).
- L-Cysteine <=> Pyruvate. L-Cysteine + H2O <=> Hydrogen sulfide + Pyruvate + Ammonia (R00782, EC 4.4.1.1, 4.4.1.13). Catalysed by kynurenine---oxoglutarate transaminase / cysteine-S-conjugate beta-lyase / glutamine---phenylpyruvate transaminase: KYAT3, KYAT1; cystathionine gamma-lyase: 102418273, 102431813.
- L-Cysteine => 3-Sulfino-L-alanine. L-Cysteine + Oxygen <=> 3-Sulfino-L-alanine (R00893, EC 1.13.11.20). Catalysed by cysteine dioxygenase: CDO1 (102432880).
- 3-Sulfino-L-alanine => 3-Sulfinylpyruvate. 3-Sulfino-L-alanine + 2-Oxoglutarate <=> 3-Sulfinylpyruvate + L-Glutamate (R02619, EC 2.6.1.1). Catalysed by aspartate aminotransferase, cytoplasmic: GOT1 (102422174), GOT1L1 (102434585); aspartate aminotransferase, mitochondrial: GOT2 (102424646).
- L-Cysteine <=> Mercaptopyruvate. L-Cysteine + 2-Oxoglutarate <=> Mercaptopyruvate + L-Glutamate (R00895, EC 2.6.1.3). Catalysed by cysteine transaminase: 102422405.
- Mercaptopyruvate => 3-Mercaptolactate. 3-Mercaptolactate + NAD+ <=> Mercaptopyruvate + NADH + H+ (R03104, EC 1.1.1.27). Catalysed by L-lactate dehydrogenase: 102428857, 102432790, 102436121, LDHB (102439016), 102440915, 102441847.
- Mercaptopyruvate => Pyruvate. Mercaptopyruvate + Thioredoxin <=> Hydrogen sulfide + Pyruvate + Thioredoxin disulfide (R03105, EC 2.8.1.2). Catalysed by thiosulfate/3-mercaptopyruvate sulfurtransferase: MPST (102440061), TST (102440586).
- L-Cysteine <=> Mercaptopyruvate. L-Cysteine + 2-Oxoglutarate <=> Mercaptopyruvate + Glutamate (R00896, EC 2.6.1.1). Catalysed by aspartate aminotransferase, cytoplasmic: GOT1, GOT1L1; aspartate aminotransferase, mitochondrial: GOT2.
- L-Cysteate <=> 3-Sulfopyruvate. L-Cysteate + 2-Oxoglutarate <=> 3-Sulfopyruvate + L-Glutamate (R02433, EC 2.6.1.1). Catalysed by aspartate aminotransferase, cytoplasmic: GOT1, GOT1L1; aspartate aminotransferase, mitochondrial: GOT2.
- L-Cystine => Thiocysteine. L-Cystine + H2O <=> Pyruvate + Ammonia + Thiocysteine (R02408, EC 4.4.1.1, 4.4.1.13). Catalysed by kynurenine---oxoglutarate transaminase / cysteine-S-conjugate beta-lyase / glutamine---phenylpyruvate transaminase: KYAT3, KYAT1; cystathionine gamma-lyase: 102418273, 102431813.
- L-Serine => Dehydroalanine. L-Serine <=> Dehydroalanine + H2O (R00590, EC 4.3.1.17). Catalysed by L-serine/L-threonine ammonia-lyase: SDS (102436550).
- O-Phospho-L-serine <=> 3-Phosphonooxypyruvate. O-Phospho-L-serine + 2-Oxoglutarate <=> 3-Phosphonooxypyruvate + L-Glutamate (R04173, EC 2.6.1.52). Catalysed by phosphoserine aminotransferase: PSAT1 (102425002).
- 3-Phosphonooxypyruvate <=> 3-Phospho-D-glycerate. 3-Phospho-D-glycerate + NAD+ <=> 3-Phosphonooxypyruvate + NADH + H+ (R01513, EC 1.1.1.95). Catalysed by D-3-phosphoglycerate dehydrogenase / 2-oxoglutarate reductase: PHGDH (102420891).
- (2R)-3-Sulfolactate <=> 3-Sulfopyruvate. (2R)-3-Sulfolactate + NAD+ <=> 3-Sulfopyruvate + NADH + H+ (R07136, EC 1.1.1.37). Catalysed by malate dehydrogenase: MDH1 (102430371); malate dehydrogenase: MDH2 (102438191).

[Modules complete in this genome]
- Methionine degradation (M00035)
- Cysteine biosynthesis, homocysteine + serine => cysteine (M00338)
